Organism: Segatella baroniae B14. Proteins placed by automatic annotation (unreviewed entries).

Sub-pathway: GDP-L-fucose from GDP-alpha-D-mannose
Step 2 of 2: GDP-L-fucose synthase (EC 1.1.1.271). Genes: fcl (PBR_0223, D8E0A3)
  GDP-beta-L-fucose + NADP(+) = GDP-4-dehydro-alpha-D-rhamnose + NADPH + H(+) [RHEA:18885]

Pathway: GDP-L-fucose biosynthesis via de novo pathway (nucleotide-sugar biosynthesis) in Segatella baroniae B14.
